Organism: Zalophus californianus. Proteins placed by automatic annotation (unreviewed entries).

Sub-pathway: creatine from L-arginine and glycine
Step 1 of 2: glycine amidinotransferase (EC 2.1.4.1). Genes: GATM (A0A6J2BC16)
  L-arginine + glycine = guanidinoacetate + L-ornithine [RHEA:13201]
  4-aminobutanoate + L-arginine = 4-guanidinobutanoate + L-ornithine [RHEA:75939]
  beta-alanine + L-arginine = 3-guanidinopropanoate + L-ornithine [RHEA:75943]
  taurine + L-arginine = taurocyamine + L-ornithine [RHEA:75947]
Step 1 of 2: glycine amidinotransferase (EC 2.1.4.1). Genes: GATM (A0A6J2B775)
  L-arginine + glycine = guanidinoacetate + L-ornithine [RHEA:13201]
  4-aminobutanoate + L-arginine = 4-guanidinobutanoate + L-ornithine [RHEA:75939]
  taurine + L-arginine = taurocyamine + L-ornithine [RHEA:75947]
  beta-alanine + L-arginine = 3-guanidinopropanoate + L-ornithine [RHEA:75943]
Step 1 of 2: glycine amidinotransferase (EC 2.1.4.1). Genes: GATM (A0A6J2BDA8)
  L-arginine + glycine = guanidinoacetate + L-ornithine [RHEA:13201]
  taurine + L-arginine = taurocyamine + L-ornithine [RHEA:75947]
  4-aminobutanoate + L-arginine = 4-guanidinobutanoate + L-ornithine [RHEA:75939]
  beta-alanine + L-arginine = 3-guanidinopropanoate + L-ornithine [RHEA:75943]
Step 2 of 2: guanidinoacetate N-methyltransferase (EC 2.1.1.2). Genes: GAMT (A0A6J2C122)
  guanidinoacetate + S-adenosyl-L-methionine = creatine + S-adenosyl-L-homocysteine + H(+) [RHEA:10656]

Pathway: creatine biosynthesis (amine and polyamine biosynthesis) in Zalophus californianus.
